Galactose metabolism in Roseburia porci

Class: Carbohydrate metabolism. Proteins placed by automatic annotation (unreviewed entries).

Member: galactokinase (EC 2.7.1.6). Genes: galK (FYJ75_06410, A0A6L5YQ25)
  alpha-D-galactose + ATP = alpha-D-galactose 1-phosphate + ADP + H(+) [RHEA:13553]
Member: UDP-glucose--hexose-1-phosphate uridylyltransferase (EC 2.7.7.12). Genes: galT (FYJ75_06415, A0A6L5YQB7)
  alpha-D-galactose 1-phosphate + UDP-alpha-D-glucose = alpha-D-glucose 1-phosphate + UDP-alpha-D-galactose [RHEA:13989]
Member: UDP-glucose 4-epimerase (EC 5.1.3.2). Genes: galE (FYJ75_13070, A0A6L5YVD0)
  UDP-alpha-D-glucose = UDP-alpha-D-galactose [RHEA:22168]
